Organism: Shimia litoralis. Proteins placed by automatic annotation (unreviewed entries).

Member: molybdopterin synthase (EC 2.8.1.12). Genes: FAP39_00090 (A0A4V6F2C1)
  2 [molybdopterin-synthase sulfur-carrier protein]-C-terminal-Gly-aminoethanethioate + cyclic pyranopterin phosphate + H2O = molybdopterin + 2 [molybdopterin-synthase sulfur-carrier protein]-C-terminal Gly-Gly + 2 H(+) [RHEA:26333]
Member: molybdopterin molybdotransferase (EC 2.10.1.1). Genes: FAP39_09040 (A0A4U7N573), FAP39_00250 (A0A4U7N8Q3)
  adenylyl-molybdopterin + molybdate = Mo-molybdopterin + AMP + H(+) [RHEA:35047]
Member: GTP 3',8-cyclase (EC 4.1.99.22). Genes: moaA (FAP39_03865, A0A4U7N9B2)
  GTP + AH2 + S-adenosyl-L-methionine = (8S)-3',8-cyclo-7,8-dihydroguanosine 5'-triphosphate + 5'-deoxyadenosine + L-methionine + A + H(+) [RHEA:49576]
Member: cyclic pyranopterin monophosphate synthase (EC 4.6.1.17). Genes: moaC (FAP39_09045, A0A4U7N6K9)
  (8S)-3',8-cyclo-7,8-dihydroguanosine 5'-triphosphate = cyclic pyranopterin phosphate + diphosphate [RHEA:49580]
Other members. Genes: moaB (FAP39_00170, A0A4U7NA54)

Pathway: molybdopterin biosynthesis (cofactor biosynthesis) in Shimia litoralis.
